# Valine, leucine and isoleucine degradation - Brevibacillus laterosporus
KEGG pathway blr00280
Organism: Brevibacillus laterosporus (Prokaryotes > Bacteria > Bacilli > Brevibacillus)
Genes are placed on KEGG's reference pathway by orthology. The organism may not use every step.
Class: Metabolism > Amino acid metabolism

[Leucine degradation, leucine => acetoacetate + acetyl-CoA (module M00036, partly present)]
Step 1: L-Leucine <=> 4-Methyl-2-oxopentanoate. L-Leucine + 2-Oxoglutarate <=> 4-Methyl-2-oxopentanoate + L-Glutamate (R01090, EC 2.6.1.42). Catalysed by branched-chain amino acid aminotransferase: BRLA_c012660.
Step 2: 4-Methyl-2-oxopentanoate + Enzyme N6-(lipoyl)lysine => [Dihydrolipoyllysine-residue (2-methylpropanoyl)transferase] S-(3-methylbutanoyl)dihydrolipoyllysine. 4-Methyl-2-oxopentanoate + Thiamin diphosphate <=> 3-Methyl-1-hydroxybutyl-ThPP + CO2 (R07601, EC 1.2.4.4). Catalysed by 2-oxoisovalerate dehydrogenase E1 component subunit alpha: BRLA_c017240; 2-oxoisovalerate dehydrogenase E1 component subunit beta: BRLA_c017250. Then: 3-Methyl-1-hydroxybutyl-ThPP + Enzyme N6-(lipoyl)lysine <=> [Dihydrolipoyllysine-residue (2-methylpropanoyl)transferase] S-(3-methylbutanoyl)dihydrolipoyllysine + Thiamin diphosphate (R07602, EC 1.2.4.4). Catalysed by 2-oxoisovalerate dehydrogenase E1 component subunit alpha: BRLA_c017240; 2-oxoisovalerate dehydrogenase E1 component subunit beta: BRLA_c017250.
Step 3: [Dihydrolipoyllysine-residue (2-methylpropanoyl)transferase] S-(3-methylbutanoyl)dihydrolipoyllysine => 3-Methylbutanoyl-CoA + Enzyme N6-(dihydrolipoyl)lysine. 3-Methylbutanoyl-CoA + Enzyme N6-(dihydrolipoyl)lysine <=> CoA + [Dihydrolipoyllysine-residue (2-methylpropanoyl)transferase] S-(3-methylbutanoyl)dihydrolipoyllysine (R04097, EC 2.3.1.168). Catalysed by 2-oxoisovalerate dehydrogenase E2 component (dihydrolipoyl transacylase): BRLA_c017260.
Step 4: Enzyme N6-(dihydrolipoyl)lysine => Enzyme N6-(lipoyl)lysine. Enzyme N6-(dihydrolipoyl)lysine + NAD+ <=> Enzyme N6-(lipoyl)lysine + NADH + H+ (R07618, EC 1.8.1.4). Catalysed by dihydrolipoyl dehydrogenase: BRLA_c017230, BRLA_c019060, BRLA_c029030.
Step 5: From the product of step 3: 3-Methylbutanoyl-CoA => 3-Methylcrotonyl-CoA. Reaction R04095. No gene is listed for this step.
Step 6: 3-Methylcrotonyl-CoA => 3-Methylglutaconyl-CoA. Reaction R04138. No gene is listed for this step.
Step 7: 3-Methylglutaconyl-CoA <=> (S)-3-Hydroxy-3-methylglutaryl-CoA. Reaction R02085. No gene is listed for this step.
Step 8: (S)-3-Hydroxy-3-methylglutaryl-CoA => Acetoacetate. (S)-3-Hydroxy-3-methylglutaryl-CoA <=> Acetyl-CoA + Acetoacetate (R01360, EC 4.1.3.4). Catalysed by hydroxymethylglutaryl-CoA lyase: yngG (BRLA_c035090).

[Further reactions]
Propanoyl-CoA => (S)-Methylmalonyl-CoA. ATP + Propanoyl-CoA + HCO3- <=> ADP + Orthophosphate + (S)-Methylmalonyl-CoA (R01859, EC 6.4.1.3). Catalysed by propionyl-CoA carboxylase beta subunit: BRLA_c017300.
(R)-Methylmalonyl-CoA <=> Succinyl-CoA (R00833, EC 5.4.99.2). Catalysed by methylmalonyl-CoA mutase, N-terminal domain: BRLA_c017280; methylmalonyl-CoA mutase, C-terminal domain: BRLA_c017290.
L-Leucine <=> 4-Methyl-2-oxopentanoate. L-Leucine + H2O + NAD+ <=> 4-Methyl-2-oxopentanoate + Ammonia + NADH + H+ (R01088, EC 1.4.1.9). Catalysed by leucine dehydrogenase: BRLA_c017220.
3-Methyl-2-oxobutanoic acid + Thiamin diphosphate => 2-Methyl-1-hydroxypropyl-ThPP. 3-Methyl-2-oxobutanoic acid + Thiamin diphosphate <=> 2-Methyl-1-hydroxypropyl-ThPP + CO2 (R07599, EC 1.2.4.4). Catalysed by 2-oxoisovalerate dehydrogenase E1 component subunit alpha: BRLA_c017240; 2-oxoisovalerate dehydrogenase E1 component subunit beta: BRLA_c017250.
2-Methyl-1-hydroxypropyl-ThPP + Enzyme N6-(lipoyl)lysine <=> [Dihydrolipoyllysine-residue (2-methylpropanoyl)transferase] S-(2-methylpropanoyl)dihydrolipoyllysine + Thiamin diphosphate (R07600, EC 1.2.4.4). Catalysed by 2-oxoisovalerate dehydrogenase E1 component subunit alpha: BRLA_c017240; 2-oxoisovalerate dehydrogenase E1 component subunit beta: BRLA_c017250.
(S)-3-Methyl-2-oxopentanoic acid + Thiamin diphosphate => 2-Methyl-1-hydroxybutyl-ThPP. (S)-3-Methyl-2-oxopentanoic acid + Thiamin diphosphate <=> 2-Methyl-1-hydroxybutyl-ThPP + CO2 (R07603, EC 1.2.4.4). Catalysed by 2-oxoisovalerate dehydrogenase E1 component subunit alpha: BRLA_c017240; 2-oxoisovalerate dehydrogenase E1 component subunit beta: BRLA_c017250.
Enzyme N6-(lipoyl)lysine + 2-Methyl-1-hydroxybutyl-ThPP => [Dihydrolipoyllysine-residue (2-methylpropanoyl)transferase] S-(2-methylbutanoyl)dihydrolipoyllysine + Thiamin diphosphate. 2-Methyl-1-hydroxybutyl-ThPP + Enzyme N6-(lipoyl)lysine <=> [Dihydrolipoyllysine-residue (2-methylpropanoyl)transferase] S-(2-methylbutanoyl)dihydrolipoyllysine + Thiamin diphosphate (R07604, EC 1.2.4.4). Catalysed by 2-oxoisovalerate dehydrogenase E1 component subunit alpha: BRLA_c017240; 2-oxoisovalerate dehydrogenase E1 component subunit beta: BRLA_c017250.
[Dihydrolipoyllysine-residue (2-methylpropanoyl)transferase] S-(2-methylbutanoyl)dihydrolipoyllysine => (S)-2-Methylbutanoyl-CoA + Enzyme N6-(dihydrolipoyl)lysine. (S)-2-Methylbutanoyl-CoA + Enzyme N6-(dihydrolipoyl)lysine <=> CoA + [Dihydrolipoyllysine-residue (2-methylpropanoyl)transferase] S-(2-methylbutanoyl)dihydrolipoyllysine (R03174, EC 2.3.1.168). Catalysed by 2-oxoisovalerate dehydrogenase E2 component (dihydrolipoyl transacylase): BRLA_c017260.
(S)-2-Methylbutanoyl-CoA => 2-Methylbut-2-enoyl-CoA. (S)-2-Methylbutanoyl-CoA + Acceptor <=> 2-Methylbut-2-enoyl-CoA + Reduced acceptor (R03172, EC 1.3.8.1). Catalysed by butyryl-CoA dehydrogenase: BRLA_c044700.
2-Methylacetoacetyl-CoA => Propanoyl-CoA + Acetyl-CoA. Propanoyl-CoA + Acetyl-CoA <=> CoA + 2-Methylacetoacetyl-CoA (R00927, EC 2.3.1.16). Catalysed by acetyl-CoA acyltransferase: BRLA_c042020.
Acetyl-CoA <=> Acetoacetyl-CoA. 2 Acetyl-CoA <=> CoA + Acetoacetyl-CoA (R00238, EC 2.3.1.16, 2.3.1.9). Catalysed by acetyl-CoA C-acetyltransferase: BRLA_c011570, BRLA_c044410, BRLA_c044730; acetyl-CoA acyltransferase: BRLA_c042020.
[Dihydrolipoyllysine-residue (2-methylpropanoyl)transferase] S-(2-methylpropanoyl)dihydrolipoyllysine => 2-Methylpropanoyl-CoA + Enzyme N6-(dihydrolipoyl)lysine. 2-Methylpropanoyl-CoA + Enzyme N6-(dihydrolipoyl)lysine <=> CoA + [Dihydrolipoyllysine-residue (2-methylpropanoyl)transferase] S-(2-methylpropanoyl)dihydrolipoyllysine (R02662, EC 2.3.1.168). Catalysed by 2-oxoisovalerate dehydrogenase E2 component (dihydrolipoyl transacylase): BRLA_c017260.
2-Methylpropanoyl-CoA => 2-Methylprop-2-enoyl-CoA. 2-Methylpropanoyl-CoA + Acceptor <=> 2-Methylprop-2-enoyl-CoA + Reduced acceptor (R02661, EC 1.3.8.1). Catalysed by butyryl-CoA dehydrogenase: BRLA_c044700.
(S)-3-Hydroxyisobutyrate <=> (S)-Methylmalonate semialdehyde. (S)-3-Hydroxyisobutyrate + NAD+ <=> (S)-Methylmalonate semialdehyde + NADH + H+ (R05066, EC 1.1.1.31). Catalysed by 3-hydroxyisobutyrate dehydrogenase: BRLA_c002740.
(S)-Methylmalonate semialdehyde => Methylmalonate. (S)-Methylmalonate semialdehyde + NAD+ + H2O <=> Methylmalonate + NADH + H+ (R03869, EC 1.2.1.3). Catalysed by aldehyde dehydrogenase (NAD+): BRLA_c045100.
Acetoacetate <=> Acetoacetyl-CoA. Succinyl-CoA + Acetoacetate <=> Succinate + Acetoacetyl-CoA (R00410, EC 2.8.3.5). Catalysed by 3-oxoacid CoA-transferase subunit A: BRLA_c042300; 3-oxoacid CoA-transferase subunit B: BRLA_c042310.
L-Valine <=> 3-Methyl-2-oxobutanoic acid. L-Valine + 2-Oxoglutarate <=> 3-Methyl-2-oxobutanoic acid + L-Glutamate (R01214, EC 2.6.1.42). Catalysed by branched-chain amino acid aminotransferase: BRLA_c012660.
L-Valine <=> 3-Methyl-2-oxobutanoic acid. L-Valine + H2O + NAD+ <=> 3-Methyl-2-oxobutanoic acid + Ammonia + NADH + H+ (R01434, EC 1.4.1.9). Catalysed by leucine dehydrogenase: BRLA_c017220.
(R)-3-Amino-2-methylpropanoate <=> 2-Methyl-3-oxopropanoate. (R)-3-Amino-2-methylpropanoate + Pyruvate <=> 2-Methyl-3-oxopropanoate + L-Alanine (R02050, EC 2.6.1.40). Catalysed by alanine-glyoxylate transaminase / (R)-3-amino-2-methylpropionate-pyruvate transaminase: BRLA_c010740.
2-Methyl-3-oxopropanoate => Propanoyl-CoA. 2-Methyl-3-oxopropanoate + CoA + NAD+ <=> Propanoyl-CoA + CO2 + NADH + H+ (R00922, EC 1.2.1.27). Catalysed by malonate-semialdehyde dehydrogenase (acetylating) / methylmalonate-semialdehyde dehydrogenase: BRLA_c002750.
L-Isoleucine <=> (S)-3-Methyl-2-oxopentanoic acid. L-Isoleucine + 2-Oxoglutarate <=> (S)-3-Methyl-2-oxopentanoic acid + L-Glutamate (R02199, EC 2.6.1.42). Catalysed by branched-chain amino acid aminotransferase: BRLA_c012660.
L-3-Aminoisobutanoate <=> (S)-Methylmalonate semialdehyde. L-3-Aminoisobutanoate + 2-Oxoglutarate <=> (S)-Methylmalonate semialdehyde + L-Glutamate (R04188, EC 2.6.1.22). Catalysed by 4-aminobutyrate aminotransferase / (S)-3-amino-2-methylpropionate transaminase / 5-aminovalerate transaminase: BRLA_c010450.
